A KEGG organism pathway
Organism: Cryptococcus tetragattii (Eukaryotes > Fungi > Basidiomycetes > Tremellomycetes)
Projected from a reference pathway through KEGG orthologs, so not all of it need apply to this organism.

Genes:
I308_105057 (91991913): DNA polymerase delta subunit 1 [K02327; EC 2.7.7.7]
I308_106793 (91993646): DNA polymerase delta subunit 2 [K02328]
I308_102369 (91989226): DNA polymerase delta subunit 3 [K03504]
I308_105982 (91992837): DNA polymerase delta subunit 4 [K03505]
I308_101712 (91988570): ATP-dependent DNA helicase UvrD/PcrA/SRS2 [K03657; EC 5.6.2.4]
I308_106178 (91993033): proliferating cell nuclear antigen [K04802]
I308_100452 (91987310): replication factor A1 [K07466]
I308_103058 (91989914): DNA mismatch repair protein MLH1 [K08734]
I308_100957 (91987815): DNA mismatch repair protein MSH2 [K08735]
I308_101821 (91988679): DNA mismatch repair protein MSH3 [K08736]
I308_105260 (91992116): DNA mismatch repair protein MSH6 [K08737]
I308_100352 (91987210): DNA mismatch repair protein MLH3 [K08739]
I308_101361 (91988219): replication factor A3 [K10740]
I308_104809 (91991665): DNA ligase 1 [K10747; EC 6.5.1.1, 6.5.1.6, 6.5.1.7]
I308_105131 (91991987): replication factor C subunit 1 [K10754]
I308_104242 (91991098): replication factor C subunit 2/4 [K10755]
I308_105753 (91992608): replication factor C subunit 2/4 [K10755]
I308_101506 (91988364): replication factor C subunit 3/5 [K10756]
I308_106450 (91993305): replication factor C subunit 3/5 [K10756]
I308_101924 (91988782): DNA mismatch repair protein PMS2 [K10858]

The pathway described above: Mismatch repair - Cryptococcus tetragattii
KEGG pathway cteg03430
Class: Genetic Information Processing > Replication and repair

DNA mismatch repair (MMR) is a highly conserved biological pathway that plays a key role in maintaining genomic stability. MMR corrects DNA mismatches generated during DNA replication, thereby preventing mutations from becoming permanent in dividing cells. MMR also suppresses homologous recombination and was recently shown to play a role in DNA damage signaling. Defects in MMR are associated with genome-wide instability, predisposition to certain types of cancer including HNPCC, resistance to certain chemotherapeutic agents, and abnormalities in meiosis and sterility in mammalian systems. The Escherichia coli MMR pathway has been extensively studied and is well characterized. In E. coli, the mismatch-activated MutS-MutL-ATP complex licenses MutH to incise the nearest unmethylated GATC sequence. UvrD and an exonuclease generate a gap. This gap is filled by pol III and DNA ligase. The GATC sites are then methylated by Dam. Several human MMR proteins have been identified based on their homology to E. coli MMR proteins. These include human homologs of MutS and MutL. Although E. coli MutS and MutL proteins are homodimers, human MutS and MutL homologs are heterodimers. The role of hemimethylated dGATC sites as a signal for strand discrimination is not conserved from E. coli to human. Human MMR is presumed to be nick-directed in vivo, and is thought to discriminate daughter and template strands using a strand-specific nick.
